L-lysine biosynthesis via DAP pathway in Zunongwangia atlantica 22II14-10F7

Class: Amino-acid biosynthesis. Proteins placed by automatic annotation (unreviewed entries).

Sub-pathway: (S)-tetrahydrodipicolinate from L-aspartate
Step 1 of 4: aspartate kinase (EC 2.7.2.4). Genes: IIF7_14359 (A0A1Y1T1M6), IIF7_06022 (A0A1Y1T6B2)
  L-aspartate + ATP = 4-phospho-L-aspartate + ADP [RHEA:23776]
Step 1 of 4: aspartate kinase (EC 2.7.2.4); homoserine dehydrogenase (EC 1.1.1.3). Genes: thrA (IIF7_02581, A0A1Y1T746)
  L-aspartate + ATP = 4-phospho-L-aspartate + ADP [RHEA:23776]
  L-homoserine + NAD(+) = L-aspartate 4-semialdehyde + NADH + H(+) [RHEA:15757]
  L-homoserine + NADP(+) = L-aspartate 4-semialdehyde + NADPH + H(+) [RHEA:15761]
Step 1 of 4: aspartate kinase (EC 2.7.2.4); homoserine dehydrogenase (EC 1.1.1.3). Genes: IIF7_00370 (A0A1Y1T916)
  L-aspartate + ATP = 4-phospho-L-aspartate + ADP [RHEA:23776]
  L-homoserine + NADP(+) = L-aspartate 4-semialdehyde + NADPH + H(+) [RHEA:15761]
  L-homoserine + NAD(+) = L-aspartate 4-semialdehyde + NADH + H(+) [RHEA:15757]
Step 2 of 4: aspartate-semialdehyde dehydrogenase (EC 1.2.1.11). Genes: asd (IIF7_13652, A0A1Y1T2N8)
  L-aspartate 4-semialdehyde + phosphate + NADP(+) = 4-phospho-L-aspartate + NADPH + H(+) [RHEA:24284]
Step 3 of 4: 4-hydroxy-tetrahydrodipicolinate synthase (EC 4.3.3.7). Genes: dapA (IIF7_01055, A0A1Y1T8C3)
  L-aspartate 4-semialdehyde + pyruvate = (2S,4S)-4-hydroxy-2,3,4,5-tetrahydrodipicolinate + H2O + H(+) [RHEA:34171]
Step 4 of 4: 4-hydroxy-tetrahydrodipicolinate reductase (EC 1.17.1.8). Genes: dapB (IIF7_10708, A0A1Y1T2Q4)
  (S)-2,3,4,5-tetrahydrodipicolinate + NADP(+) + H2O = (2S,4S)-4-hydroxy-2,3,4,5-tetrahydrodipicolinate + NADPH + H(+) [RHEA:35331]
  (S)-2,3,4,5-tetrahydrodipicolinate + NAD(+) + H2O = (2S,4S)-4-hydroxy-2,3,4,5-tetrahydrodipicolinate + NADH + H(+) [RHEA:35323]

Sub-pathway: DL-2,6-diaminopimelate from LL-2,6-diaminopimelate
Step 1 of 1: diaminopimelate epimerase (EC 5.1.1.7). Genes: dapF (IIF7_17167, A0A1Y1SZQ3)
  (2S,6S)-2,6-diaminopimelate = meso-2,6-diaminopimelate [RHEA:15393]

Sub-pathway: L-lysine from DL-2,6-diaminopimelate
Step 1 of 1: diaminopimelate decarboxylase (EC 4.1.1.20). Genes: lysA (IIF7_11003, A0A1Y1T442)
  meso-2,6-diaminopimelate + H(+) = L-lysine + CO2 [RHEA:15101]
